XMP biosynthesis via de novo pathway in Cupriavidus phytorum

Class: Purine metabolism. Proteins placed by automatic annotation (unreviewed entries).

Sub-pathway: XMP from IMP
Step 1 of 1: IMP dehydrogenase (EC 1.1.1.205). Genes: guaB (C7416_102538, A0A2W7PAF0)
  IMP + NAD(+) + H2O = XMP + NADH + H(+) [RHEA:11708]
